# RNA biosynthesis > RNA polymerase II-dependent transcription > transcription co-activation > MEDIATOR complex > head module

Organism: Solanum lycopersicum
Source: MapMan bin assignment (MapMan store resource 539)

RNA biosynthesis > RNA polymerase II-dependent transcription > transcription co-activation > MEDIATOR complex > head module > component MED6 (2):
LOC101249154, MED6

RNA biosynthesis > RNA polymerase II-dependent transcription > transcription co-activation > MEDIATOR complex > head module > component MED30 (1):
LOC101247238

RNA biosynthesis > RNA polymerase II-dependent transcription > transcription co-activation > MEDIATOR complex > head module > component MED8 (1):
- LOC101263389 (mediator of RNA polymerase II transcription subunit 8)

RNA biosynthesis > RNA polymerase II-dependent transcription > transcription co-activation > MEDIATOR complex > head module > component MED11 (1):
LOC101262909

RNA biosynthesis > RNA polymerase II-dependent transcription > transcription co-activation > MEDIATOR complex > head module > component MED17 (1):
LOC101264702

RNA biosynthesis > RNA polymerase II-dependent transcription > transcription co-activation > MEDIATOR complex > head module > component MED18 (2):
- Solyc03g046360
- MED18 (mediator of RNA polymerase II transcription subunit 18)

RNA biosynthesis > RNA polymerase II-dependent transcription > transcription co-activation > MEDIATOR complex > head module > component MED19 (6):
- LOC101248459 (nicotinate phosphoribosyltransferase)
- LOC101264640 (mediator of RNA polymerase II transcription subunit 19a)
- Solyc08g045750
- LOC101252781 (mediator of RNA polymerase II transcription subunit 19a-like)
- Solyc09g020010
- LOC101252538 (agamous-like MADS-box protein AGL62)

RNA biosynthesis > RNA polymerase II-dependent transcription > transcription co-activation > MEDIATOR complex > head module > component MED20 (9):
- LOC101247079 (mediator of RNA polymerase II transcription subunit 20a-like)
- LOC101248747 (mediator of RNA polymerase II transcription subunit 20a)
- LOC101257317 (mediator of RNA polymerase II transcription subunit 20a-like)
- LOC101257614 (mediator of RNA polymerase II transcription subunit 20a-like)
- LOC101267070 (mediator of RNA polymerase II transcription subunit 20a-like)
- LOC138338928 (mediator of RNA polymerase II transcription subunit 20a-like)
- MED20
- Solyc10g055030
- Solyc12g062270

RNA biosynthesis > RNA polymerase II-dependent transcription > transcription co-activation > MEDIATOR complex > head module > component MED22 (1):
LOC101257248

RNA biosynthesis > RNA polymerase II-dependent transcription > transcription co-activation > MEDIATOR complex > head module > component MED28 (2):
LOC101253808, LOC101265053

Identifier: 15.3.4.4.1
Parent bin: RNA biosynthesis > RNA polymerase II-dependent transcription > transcription co-activation > MEDIATOR complex
Child terms with annotated genes: RNA biosynthesis > RNA polymerase II-dependent transcription > transcription co-activation > MEDIATOR complex > head module > component MED6 (2); RNA biosynthesis > RNA polymerase II-dependent transcription > transcription co-activation > MEDIATOR complex > head module > component MED30 (1); RNA biosynthesis > RNA polymerase II-dependent transcription > transcription co-activation > MEDIATOR complex > head module > component MED8 (1); RNA biosynthesis > RNA polymerase II-dependent transcription > transcription co-activation > MEDIATOR complex > head module > component MED11 (1); RNA biosynthesis > RNA polymerase II-dependent transcription > transcription co-activation > MEDIATOR complex > head module > component MED17 (1); RNA biosynthesis > RNA polymerase II-dependent transcription > transcription co-activation > MEDIATOR complex > head module > component MED18 (2); RNA biosynthesis > RNA polymerase II-dependent transcription > transcription co-activation > MEDIATOR complex > head module > component MED19 (6); RNA biosynthesis > RNA polymerase II-dependent transcription > transcription co-activation > MEDIATOR complex > head module > component MED20 (9); RNA biosynthesis > RNA polymerase II-dependent transcription > transcription co-activation > MEDIATOR complex > head module > component MED22 (1); RNA biosynthesis > RNA polymerase II-dependent transcription > transcription co-activation > MEDIATOR complex > head module > component MED28 (2)
